Pyridoxine 5'-phosphate biosynthesis in [Actinobacillus] rossii

Class: Cofactor biosynthesis. Proteins placed by automatic annotation (unreviewed entries).

Sub-pathway: pyridoxine 5'-phosphate from D-erythrose 4-phosphate
Step 3 of 5: phosphoserine transaminase (EC 2.6.1.52). Genes: serC (NCTC10801_02586, A0A380U5C3)
  O-phospho-L-serine + 2-oxoglutarate = 3-phosphooxypyruvate + L-glutamate [RHEA:14329]
  4-(phosphooxy)-L-threonine + 2-oxoglutarate = (R)-3-hydroxy-2-oxo-4-phosphooxybutanoate + L-glutamate [RHEA:16573]
